Ribosome 30S subunit in Chlorobium limicola

Genome GCF_000020465.1 (Chlorobiota); 21 of 21 orthologous groups present.

- RpsA, Ribosomal protein S1 (COG0539): CLIM_RS01810 (WP_012465323.1, 586 aa)
- RpsB, Ribosomal protein S2 (COG0052): CLIM_RS02175 (WP_012465398.1, 256 aa)
- RpsC, Ribosomal protein S3 (COG0092): CLIM_RS11170 (WP_012467114.1, 251 aa)
- RpsD, Ribosomal protein S4 or related protein (COG0522): CLIM_RS11070 (WP_012467095.1, 203 aa)
- RpsE, Ribosomal protein S5 (COG0098): CLIM_RS11110 (WP_012467103.1, 172 aa)
- RpsF, Ribosomal protein S6 (COG0360): CLIM_RS00775 (WP_012465127.1, 133 aa)
- RpsG, Ribosomal protein S7 (COG0049): CLIM_RS11220 (WP_012467124.1, 155 aa)
- RpsH, Ribosomal protein S8 (COG0096): CLIM_RS11125 (WP_012467106.1, 131 aa)
- RpsI, Ribosomal protein S9 (COG0103): CLIM_RS02170 (WP_012465397.1, 129 aa)
- RpsJ, Ribosomal protein S10 (COG0051): CLIM_RS11205 (WP_012467121.1, 103 aa)
- RpsK, Ribosomal protein S11 (COG0100): CLIM_RS11075 (WP_012467096.1, 127 aa)
- RpsL, Ribosomal protein S12 (COG0048): CLIM_RS11225 (WP_012467125.1, 135 aa)
- RpsM, Ribosomal protein S13 (COG0099): CLIM_RS11080 (WP_012467097.1, 125 aa)
- RpsN, Ribosomal protein S14 (COG0199): CLIM_RS11130 (WP_012467107.1, 89 aa)
- RpsO, Ribosomal protein S15P/S13E (COG0184): CLIM_RS01570 (WP_012465279.1, 89 aa)
- RpsP, Ribosomal protein S16 (COG0228): CLIM_RS06985 (WP_012466335.1, 133 aa)
- RpsQ, Ribosomal protein S17 (COG0186): CLIM_RS11155 (WP_012467111.1, 99 aa)
- RpsR, Ribosomal protein S18 (COG0238): CLIM_RS00785 (WP_012465129.1, 87 aa)
- RpsS, Ribosomal protein S19 (COG0185): CLIM_RS11180 (WP_012467116.1, 98 aa)
- RpsT, Ribosomal protein S20 (COG0268): CLIM_RS01650 (WP_012465295.1, 91 aa)
- RpsU, Ribosomal protein S21 (COG0828): CLIM_RS10680 (WP_012467017.1, 65 aa)
